A KEGG organism pathway
Organism: Aeromicrobium wangtongii (Prokaryotes > Bacteria > Actinomycetota > Aeromicrobium)
Derived from the reference map by orthology, which does not show that the pathway is active here.

Reactions:
- UDP-N-acetyl-alpha-D-glucosamine => UDP-N-acetyl-3-(1-carboxyvinyl)-D-glucosamine. Phosphoenolpyruvate + UDP-N-acetyl-alpha-D-glucosamine <=> UDP-N-acetyl-3-(1-carboxyvinyl)-D-glucosamine + Orthophosphate (R00660, EC 2.5.1.7). Catalysed by UDP-N-acetylglucosamine 1-carboxyvinyltransferase: NQV15_09555.
- UDP-N-acetyl-3-(1-carboxyvinyl)-D-glucosamine => UDP-N-acetylmuramate. UDP-N-acetylmuramate + NAD+ <=> UDP-N-acetyl-3-(1-carboxyvinyl)-D-glucosamine + NADH + H+ (R03191, EC 1.3.1.98). Catalysed by UDP-N-acetylmuramate dehydrogenase: NQV15_15315.
- UDP-N-acetylmuramate => UDP-N-acetylmuramoyl-L-alanine. ATP + UDP-N-acetylmuramate + L-Alanine <=> ADP + Orthophosphate + UDP-N-acetylmuramoyl-L-alanine (R03193, EC 6.3.2.8). Catalysed by UDP-N-acetylmuramate--alanine ligase: murC (NQV15_06945).
- UDP-N-acetylmuramoyl-L-alanine => UDP-N-acetylmuramoyl-L-alanyl-D-glutamate. ATP + UDP-N-acetylmuramoyl-L-alanine + D-Glutamate <=> ADP + Orthophosphate + UDP-N-acetylmuramoyl-L-alanyl-D-glutamate (R02783, EC 6.3.2.9). Catalysed by UDP-N-acetylmuramoylalanine--D-glutamate ligase: murD (NQV15_06930).
- UDP-N-acetylmuramoyl-L-alanyl-gamma-D-glutamyl-L-lysine + D-Alanyl-D-alanine => UDPMurNAc(oyl-L-Ala-D-gamma-Glu-L-Lys-D-Ala-D-Ala). ATP + UDP-N-acetylmuramoyl-L-alanyl-gamma-D-glutamyl-L-lysine + D-Alanyl-D-alanine <=> ADP + Orthophosphate + UDPMurNAc(oyl-L-Ala-D-gamma-Glu-L-Lys-D-Ala-D-Ala) (R04573, EC 6.3.2.10). Catalysed by UDP-N-acetylmuramoyl-tripeptide--D-alanyl-D-alanine ligase: NQV15_06920.
- UDPMurNAc(oyl-L-Ala-D-gamma-Glu-L-Lys-D-Ala-D-Ala) + di-trans,poly-cis-Undecaprenyl phosphate => MurAc(oyl-L-Ala-D-gamma-Glu-L-Lys-D-Ala-D-Ala)-diphospho-undecaprenol. UDPMurNAc(oyl-L-Ala-D-gamma-Glu-L-Lys-D-Ala-D-Ala) + di-trans,poly-cis-Undecaprenyl phosphate <=> UMP + MurAc(oyl-L-Ala-D-gamma-Glu-L-Lys-D-Ala-D-Ala)-diphospho-undecaprenol (R05629, EC 2.7.8.13). Catalysed by phospho-N-acetylmuramoyl-pentapeptide-transferase: mraY (NQV15_06925).
- MurAc(oyl-L-Ala-D-gamma-Glu-L-Lys-D-Ala-D-Ala)-diphospho-undecaprenol => Undecaprenyl-diphospho-N-acetylmuramoyl-(N-acetylglucosamine)-L-alanyl-gamma-D-glutamyl-L-lysyl-D-alanyl-D-alanine. MurAc(oyl-L-Ala-D-gamma-Glu-L-Lys-D-Ala-D-Ala)-diphospho-undecaprenol + UDP-N-acetyl-alpha-D-glucosamine <=> Undecaprenyl-diphospho-N-acetylmuramoyl-(N-acetylglucosamine)-L-alanyl-gamma-D-glutamyl-L-lysyl-D-alanyl-D-alanine + UDP (R05662, EC 2.4.1.227). Catalysed by UDP-N-acetylglucosamine--N-acetylmuramyl-(pentapeptide) pyrophosphoryl-undecaprenol N-acetylglucosamine transferase: murG (NQV15_06940).
- UDP-N-acetylmuramoyl-L-alanyl-D-glutamate => UDP-N-acetylmuramoyl-L-alanyl-gamma-D-glutamyl-meso-2,6-diaminopimelate. ATP + UDP-N-acetylmuramoyl-L-alanyl-D-glutamate + meso-2,6-Diaminoheptanedioate <=> ADP + Orthophosphate + UDP-N-acetylmuramoyl-L-alanyl-gamma-D-glutamyl-meso-2,6-diaminopimelate (R02788, EC 6.3.2.13). Catalysed by UDP-N-acetylmuramoyl-L-alanyl-D-glutamate--2,6-diaminopimelate ligase: NQV15_06915.
- UDP-N-acetylmuramoyl-L-alanyl-gamma-D-glutamyl-meso-2,6-diaminopimelate + D-Alanyl-D-alanine => UDP-N-acetylmuramoyl-L-alanyl-D-glutamyl-6-carboxy-L-lysyl-D-alanyl-D-alanine. ATP + UDP-N-acetylmuramoyl-L-alanyl-gamma-D-glutamyl-meso-2,6-diaminopimelate + D-Alanyl-D-alanine <=> ADP + Orthophosphate + UDP-N-acetylmuramoyl-L-alanyl-D-glutamyl-6-carboxy-L-lysyl-D-alanyl-D-alanine (R04617, EC 6.3.2.10). Catalysed by UDP-N-acetylmuramoyl-tripeptide--D-alanyl-D-alanine ligase: NQV15_06920.
- UDP-N-acetylmuramoyl-L-alanyl-D-glutamyl-6-carboxy-L-lysyl-D-alanyl-D-alanine + di-trans,poly-cis-Undecaprenyl phosphate => Undecaprenyl-diphospho-N-acetylmuramoyl-L-alanyl-D-glutamyl-meso-2,6-diaminopimeloyl-D-alanyl-D-alanine. UDP-N-acetylmuramoyl-L-alanyl-D-glutamyl-6-carboxy-L-lysyl-D-alanyl-D-alanine + di-trans,poly-cis-Undecaprenyl phosphate <=> UMP + Undecaprenyl-diphospho-N-acetylmuramoyl-L-alanyl-D-glutamyl-meso-2,6-diaminopimeloyl-D-alanyl-D-alanine (R05630, EC 2.7.8.13). Catalysed by phospho-N-acetylmuramoyl-pentapeptide-transferase: mraY.
- Undecaprenyl-diphospho-N-acetylmuramoyl-L-alanyl-D-glutamyl-meso-2,6-diaminopimeloyl-D-alanyl-D-alanine => Undecaprenyl-diphospho-N-acetylmuramoyl-(N-acetylglucosamine)-L-alanyl-D-glutamyl-meso-2,6-diaminopimeloyl-D-alanyl-D-alanine. Undecaprenyl-diphospho-N-acetylmuramoyl-L-alanyl-D-glutamyl-meso-2,6-diaminopimeloyl-D-alanyl-D-alanine + UDP-N-acetyl-alpha-D-glucosamine <=> Undecaprenyl-diphospho-N-acetylmuramoyl-(N-acetylglucosamine)-L-alanyl-D-glutamyl-meso-2,6-diaminopimeloyl-D-alanyl-D-alanine + UDP (R05032, EC 2.4.1.227). Catalysed by UDP-N-acetylglucosamine--N-acetylmuramyl-(pentapeptide) pyrophosphoryl-undecaprenol N-acetylglucosamine transferase: murG.
- UDP-N-acetyl-3-(1-carboxyvinyl)-D-glucosamine => UDP-N-acetylmuramate. UDP-N-acetylmuramate + NADP+ <=> UDP-N-acetyl-3-(1-carboxyvinyl)-D-glucosamine + NADPH + H+ (R03192, EC 1.3.1.98). Catalysed by UDP-N-acetylmuramate dehydrogenase: NQV15_15315.
- D-Alanine <=> D-Alanyl-D-alanine. ATP + 2 D-Alanine <=> ADP + Orthophosphate + D-Alanyl-D-alanine (R01150, EC 6.3.2.4). Catalysed by D-alanine-D-alanine ligase: NQV15_06025.
- trans,trans-Farnesyl diphosphate => di-trans,poly-cis-Undecaprenyl diphosphate. trans,trans-Farnesyl diphosphate + 8 Isopentenyl diphosphate <=> di-trans,poly-cis-Undecaprenyl diphosphate + 8 Diphosphate (R06447, EC 2.5.1.31). Catalysed by undecaprenyl diphosphate synthase: NQV15_05925.
- di-trans,poly-cis-Undecaprenyl diphosphate => di-trans,poly-cis-Undecaprenyl phosphate. di-trans,poly-cis-Undecaprenyl diphosphate + H2O <=> di-trans,poly-cis-Undecaprenyl phosphate + Orthophosphate (R05627, EC 3.6.1.27). Catalysed by undecaprenyl-diphosphatase: NQV15_09370.

Other genes on the map:
- NQV15_06910: penicillin-binding protein 2 [K03587; EC 3.4.16.4]
- NQV15_00185: FtsW/RodA/SpoVE family cell cycle protein [K03588; EC 2.4.99.28]
- ftsW (NQV15_06935): putative lipid II flippase FtsW [K03588; EC 2.4.99.28]
- dacB (NQV15_16160): D-alanyl-D-alanine carboxypeptidase/D-alanyl-D-alanine-endopeptidase [K07259; EC 3.4.16.4, 3.4.21.-]

The pathway described above: Peptidoglycan biosynthesis - Aeromicrobium wangtongii
KEGG pathway awn00550
Class: Metabolism > Glycan biosynthesis and metabolism
